Pathway: Other types of O-glycan biosynthesis - Harmonia axyridis (harlequin ladybird)
KEGG pathway haxr00514
Organism: Harmonia axyridis (harlequin ladybird) (Eukaryotes > Animals > Insects > Coleoptera)
Derived from the reference map by orthology, which does not show that the pathway is active here.
Only part of this genome's gene assignments is listed here.
Class: Metabolism > Glycan biosynthesis and metabolism

## Reactions
* UDP-alpha-D-galactose + Procollagen 5-hydroxy-L-lysine <=> UDP + 5-(D-Galactosyloxy)-L-lysine-procollagen (R03380, EC 2.4.1.50). Catalysed by collagen beta-1,O-galactosyltransferase: 123673972.
* UDP-N-acetyl-D-galactosamine + [Protein]-L-serine <=> UDP + Tn antigen (R05907, EC 2.4.1.41). Catalysed by polypeptide N-acetylgalactosaminyltransferase: Pgant9 (123681844).
* Dolichyl phosphate D-mannose + [Protein]-L-serine <=> Dolichyl phosphate + G13027 (R07620, EC 2.4.1.109). Catalysed by dolichyl-phosphate-mannose-protein mannosyltransferase: twisted (123685925).
* UDP-D-xylose + G13051 <=> UDP + G03532 (R09290, EC 2.4.2.42). Catalysed by UDP-D-xylose:beta-D-glucoside alpha-1,3-D-xylosyltransferase: shams (123679883).
* GDP-L-fucose + [Protein]-L-serine <=> GDP + G13052 (R09295, EC 2.4.1.221). Catalysed by peptide-O-fucosyltransferase: 123671183.
* UDP-N-acetyl-D-glucosamine + G13052 <=> UDP + G13053 (R09296, EC 2.4.1.222). Catalysed by fringe: 123679797.
* UDP-N-acetyl-D-glucosamine + [Protein]-L-serine <=> UDP + G12573 (R09304, EC 2.4.1.255). Catalysed by protein O-GlcNAc transferase: sxc (123676853); EGF domain-specific O-GlcNAc transferase: Eogt (123677626).
* UDP-D-glucose + [Protein]-L-serine <=> UDP + G13051 (R09315, EC 2.4.1.376). Catalysed by EGF-domain serine glucosyl/xylosyltransferase: 123678266.
* UDP-D-glucose + G13052 <=> UDP + G10981 (R09316, EC 2.4.1.-). Catalysed by UDP-glucose:O-linked fucose beta-1,3-glucosyltransferase: 123680039.
* UDP-D-glucuronate + Thomsen-Friedenreich antigen <=> UDP + Glucuronylated core 1 glycans (linear) (R12482, EC 2.4.1.135). Catalysed by beta-1,3-glucuronyltransferase P: 123686405.
* UDP-D-xylose + G03532 <=> UDP + G10913 (R12637, EC 2.4.2.62). Catalysed by xylosyl alpha-1,3-xylosyltransferase: 123678355.
